UDP-N-acetyl-alpha-D-glucosamine biosynthesis in Rhynchosporium graminicola

Class: Nucleotide-sugar biosynthesis. Proteins placed by automatic annotation (unreviewed entries).

Sub-pathway: N-acetyl-alpha-D-glucosamine 1-phosphate from alpha-D-glucosamine 6-phosphate (route I)
Step 1 of 2: glucosamine-phosphate N-acetyltransferase (EC 2.3.1.4). Genes: RCO7_05029 (A0A1E1KDU8), RCO7_00151 (A0A1E1KHR1), RCO7_00505 (A0A1E1KMG5)
  D-glucosamine 6-phosphate + acetyl-CoA = N-acetyl-D-glucosamine 6-phosphate + CoA + H(+) [RHEA:10292]
Step 2 of 2: phosphoacetylglucosamine mutase (EC 5.4.2.3). Genes: RCO7_01363 (A0A1E1JZB4)
  N-acetyl-alpha-D-glucosamine 1-phosphate = N-acetyl-D-glucosamine 6-phosphate [RHEA:23804]

Sub-pathway: alpha-D-glucosamine 6-phosphate from D-fructose 6-phosphate
Step 1 of 1: glutamine--fructose-6-phosphate transaminase (isomerizing) (EC 2.6.1.16). Genes: RCO7_06110 (A0A1E1KZ53)
  D-fructose 6-phosphate + L-glutamine = D-glucosamine 6-phosphate + L-glutamate [RHEA:13237]
